Lipoprotein biosynthesis (signal peptide cleavage) in Allochromatium palmeri

Class: Protein modification. Proteins placed by automatic annotation (unreviewed entries).

Other members. Genes: lspA (GJ668_06950, A0A6N8E9L5)
